MapMan bin: Phytohormone action > jasmonic acid > biosynthesis > 13-lipoxygenase (LOX)
Species: Spirodela polyrhiza
Database: MapMan bin assignment (MapMan store resource 545)
Identifier: 11.7.1.2
Parent bin: Phytohormone action > jasmonic acid > biosynthesis

Genes assigned to this bin (5):
- spipo0g0030100
- spipo15g0045200
- spipo28g0005500
- spipo28g0005600
- spipo7g0050500
